One subsystem of EMBL GEMs Saccharicrinis fermentans DSM 9555 JCM 21142, a genome-scale metabolic model of Saccharicrinis fermentans DSM 9555 JCM 21142: 13 reactions and 11 genes.
The model file names no subsystems; reactions are grouped by the subsystem or pathway that their identifiers have in BiGG, VMH, KEGG or MetaCyc, so a group may be only a fragment of its pathway.

1. Imidazoleglycerol-phosphate dehydratase, EC 4.2.1.19
   D-erythro-1-(Imidazol-4-yl)glycerol 3-phosphate -> H2O + 3-(Imidazol-4-yl)-2-oxopropyl phosphate  (cytosol)
   Genes: WP_027472646.1

2. Histidinol-phosphate transaminase, EC 2.6.1.9
   L-Glutamate + 3-(Imidazol-4-yl)-2-oxopropyl phosphate -> 2-Oxoglutarate + L-Histidinol phosphate  (cytosol)
   Genes: WP_027472645.1

3. Histidinol-phosphatase, EC 3.1.3.15
   H2O + L-Histidinol phosphate -> L-Histidinol + Phosphate  (cytosol)
   Genes: WP_027470832.1 or WP_027472646.1 or WP_027473806.1

4. Histidinol dehydrogenase, EC 1.1.1.23
   H2O + L-Histidinol + 2 NAD+ -> 3 H+ + L-Histidine + 2 NADH  (cytosol)
   Genes: WP_027472644.1

5. Histidase r, EC 4.3.1.3
   L-Histidine -> Ammonium + Urocanate  (cytosol)
   Genes: WP_027471394.1

6. Urocanase, EC 4.2.1.49
   H2O + Urocanate -> 4-Imidazolone-5-propanoate  (cytosol)

7. Imidazolonepropionase, EC 3.5.2.7
   H2O + 4-Imidazolone-5-propanoate -> H+ + N-Formimidoyl-L-glutamate  (cytosol)
   Genes: WP_027472247.1

8. N-Formyl-L-glutamate amidohydrolase, EC 3.5.1.68
   H2O + N-Formyl-L-glutamate -> Formate + L-Glutamate + 2 H+  (cytosol)

9. Phosphoribosylpyrophosphate synthetase, EC 2.7.6.1
   ATP + Alpha-D-Ribose 5-phosphate <-> AMP + H+ + 5-Phospho-alpha-D-ribose 1-diphosphate  (cytosol)
   Genes: WP_027473023.1

10. ATP phosphoribosyltransferase, EC 2.4.2.17
   ATP + 5-Phospho-alpha-D-ribose 1-diphosphate -> Diphosphate + 1-(5-Phosphoribosyl)-ATP  (cytosol)
   Genes: WP_027472643.1

11. Phosphoribosyl-ATP pyrophosphatase, EC 3.6.1.31
   H2O + 1-(5-Phosphoribosyl)-ATP -> H+ + Diphosphate + 1-(5-Phosphoribosyl)-AMP  (cytosol)
   Genes: WP_027472530.1 or WP_027472644.1

12. Phosphoribosyl-AMP cyclohydrolase, EC 3.5.4.19
   H2O + 1-(5-Phosphoribosyl)-AMP -> 1-(5-Phosphoribosyl)-5-[(5-phosphoribosylamino)methylideneamino]imidazole-4-carboxamide  (cytosol)
   Genes: WP_027472530.1 or WP_027472644.1

13. 1-(5-phosphoribosyl)-5-[(5-phosphoribosylamino)methylideneamino)imidazole-4-carboxamide isomerase, EC 5.3.1.16
   1-(5-Phosphoribosyl)-5-[(5-phosphoribosylamino)methylideneamino]imidazole-4-carboxamide <-> 5-[(5-phospho-1-deoxyribulos-1-ylamino)methylideneamino]-1-(5-phosphoribosyl)imidazole-4-carboxamide  (cytosol)
   Genes: WP_027472532.1

Subsystem: Histidine metabolism